Organism: Legionella lansingensis. Proteins placed by automatic annotation (unreviewed entries).

Sub-pathway: CTP from cytidine
Step 1 of 3: uridine/cytidine kinase (EC 2.7.1.48). Genes: udk (Llan_1802, A0A0W0VKC2)
  cytidine + ATP = CMP + ADP + H(+) [RHEA:24674]
  uridine + ATP = UMP + ADP + H(+) [RHEA:16825]

Pathway: CTP biosynthesis via salvage pathway (pyrimidine metabolism) in Legionella lansingensis.
